Glyoxylate cycle in Nakaseomyces glabratus CBS 138

Class: Carbohydrate metabolism. Proteins placed by automatic annotation (unreviewed entries).

Sub-pathway: (S)-malate from isocitrate
Step 2 of 2: malate synthase (EC 2.3.3.9). Genes: MLS1 (CAGL0L03982g, Q6FLE7)
  glyoxylate + acetyl-CoA + H2O = (S)-malate + CoA + H(+) [RHEA:18181]
